Pathway: Aminoacyl-tRNA biosynthesis - Romboutsia hominis
KEGG pathway rhom00970
Organism: Romboutsia hominis (Prokaryotes > Bacteria > Clostridia > Romboutsia)
The steps and any description are KEGG's general ones. This genome's genes are matched to them by orthology.
Only part of this genome's gene assignments is listed here.
Class: Genetic Information Processing > Translation

[Reactions]
- L-Tyrosine => L-Tyrosyl-tRNA(Tyr). ATP + L-Tyrosine + tRNA(Tyr) <=> AMP + Diphosphate + L-Tyrosyl-tRNA(Tyr) (R02918, EC 6.1.1.1). Catalysed by tyrosyl-tRNA synthetase: FRIFI_1099.
- L-Arginine => L-Arginyl-tRNA(Arg). ATP + L-Arginine + tRNA(Arg) <=> AMP + Diphosphate + L-Arginyl-tRNA(Arg) (R03646, EC 6.1.1.19). Catalysed by arginyl-tRNA synthetase: FRIFI_2485.
- L-Asparagine => L-Asparaginyl-tRNA(Asn). ATP + L-Asparagine + tRNA(Asn) <=> AMP + Diphosphate + L-Asparaginyl-tRNA(Asn) (R03648, EC 6.1.1.22). Catalysed by asparaginyl-tRNA synthetase: FRIFI_0777.
- L-Cysteine => L-Cysteinyl-tRNA(Cys). ATP + L-Cysteine + tRNA(Cys) <=> AMP + Diphosphate + L-Cysteinyl-tRNA(Cys) (R03650, EC 6.1.1.16). Catalysed by cysteinyl-tRNA synthetase: FRIFI_2831.
- L-Glutamate => L-Glutamyl-tRNA(Gln). ATP + L-Glutamate + tRNA(Gln) <=> AMP + Diphosphate + L-Glutamyl-tRNA(Gln) (R03651, EC 6.1.1.24). Catalysed by nondiscriminating glutamyl-tRNA synthetase: FRIFI_2829.
- L-Glutamine => Glutaminyl-tRNA. ATP + L-Glutamine + tRNA(Gln) <=> AMP + Diphosphate + Glutaminyl-tRNA (R03652, EC 6.1.1.18). Catalysed by glutaminyl-tRNA synthetase: FRIFI_1283.
- Glycine => Glycyl-tRNA(Gly). ATP + Glycine + tRNA(Gly) <=> AMP + Diphosphate + Glycyl-tRNA(Gly) (R03654, EC 6.1.1.14). Catalysed by glycyl-tRNA synthetase alpha chain: FRIFI_0637; glycyl-tRNA synthetase beta chain: FRIFI_0638.
- L-Histidine => L-Histidyl-tRNA(His). ATP + L-Histidine + tRNA(His) <=> AMP + Diphosphate + L-Histidyl-tRNA(His) (R03655, EC 6.1.1.21). Catalysed by histidyl-tRNA synthetase: FRIFI_2401.
- L-Isoleucine => L-Isoleucyl-tRNA(Ile). ATP + L-Isoleucine + tRNA(Ile) <=> AMP + Diphosphate + L-Isoleucyl-tRNA(Ile) (R03656, EC 6.1.1.5). Catalysed by isoleucyl-tRNA synthetase: FRIFI_2242.
- L-Leucine => L-Leucyl-tRNA. ATP + L-Leucine + tRNA(Leu) <=> AMP + Diphosphate + L-Leucyl-tRNA (R03657, EC 6.1.1.4). Catalysed by leucyl-tRNA synthetase: FRIFI_0516.
- L-Lysine => L-Lysyl-tRNA. ATP + L-Lysine + tRNA(Lys) <=> AMP + Diphosphate + L-Lysyl-tRNA (R03658, EC 6.1.1.6). Catalysed by lysyl-tRNA synthetase, class II: FRIFI_2704.
- L-Methionine => L-Methionyl-tRNA. ATP + L-Methionine + tRNA(Met) <=> AMP + Diphosphate + L-Methionyl-tRNA (R03659, EC 6.1.1.10). Catalysed by methionyl-tRNA synthetase: FRIFI_0014.
- L-Methionyl-tRNA + 10-Formyltetrahydrofolate <=> Tetrahydrofolate + N-Formylmethionyl-tRNA (R03940, EC 2.1.2.9). Catalysed by methionyl-tRNA formyltransferase: FRIFI_2217.
- L-Phenylalanine => L-Phenylalanyl-tRNA(Phe). ATP + L-Phenylalanine + tRNA(Phe) <=> AMP + Diphosphate + L-Phenylalanyl-tRNA(Phe) (R03660, EC 6.1.1.20). Catalysed by phenylalanyl-tRNA synthetase alpha chain: FRIFI_2501; phenylalanyl-tRNA synthetase beta chain: FRIFI_2500.
- L-Proline => L-Prolyl-tRNA(Pro). ATP + L-Proline + tRNA(Pro) <=> AMP + Diphosphate + L-Prolyl-tRNA(Pro) (R03661, EC 6.1.1.15). Catalysed by prolyl-tRNA synthetase: FRIFI_2828.
- L-Threonine => L-Threonyl-tRNA(Thr). ATP + L-Threonine + tRNA(Thr) <=> AMP + Diphosphate + L-Threonyl-tRNA(Thr) (R03663, EC 6.1.1.3). Catalysed by threonyl-tRNA synthetase: FRIFI_2510.
- L-Tryptophan => L-Tryptophanyl-tRNA(Trp). ATP + L-Tryptophan + tRNA(Trp) <=> AMP + Diphosphate + L-Tryptophanyl-tRNA(Trp) (R03664, EC 6.1.1.2). Catalysed by tryptophanyl-tRNA synthetase: FRIFI_2234.
- L-Valine => L-Valyl-tRNA(Val). ATP + L-Valine + tRNA(Val) <=> AMP + Diphosphate + L-Valyl-tRNA(Val) (R03665, EC 6.1.1.9). Catalysed by valyl-tRNA synthetase: FRIFI_0147.
- L-Aspartate => L-Aspartyl-tRNA(Asp). tRNA(Asp) + L-Aspartate + ATP <=> L-Aspartyl-tRNA(Asp) + Diphosphate + AMP (R05577, EC 6.1.1.12). Catalysed by aspartyl-tRNA synthetase: FRIFI_2400.
- L-Glutamate => L-Glutamyl-tRNA(Glu). tRNA(Glu) + L-Glutamate + ATP <=> L-Glutamyl-tRNA(Glu) + Diphosphate + AMP (R05578, EC 6.1.1.24). Catalysed by nondiscriminating glutamyl-tRNA synthetase: FRIFI_2829.
- L-Seryl-tRNA(Sec) => L-Selenocysteinyl-tRNA(Sec). L-Seryl-tRNA(Sec) + Selenophosphoric acid <=> L-Selenocysteinyl-tRNA(Sec) + Orthophosphate (R08219, EC 2.9.1.1). Catalysed by L-seryl-tRNA(Ser) seleniumtransferase: FRIFI_0526.

[Other genes on the map]
- Arg (Arg-4): Arg [K14219]
- Asn (Asn-1): tRNA Asn [K14220]
- Asn (Asn-2): tRNA Asn [K14220]
- Asn (Asn-3): tRNA Asn [K14220]
- Asn (Asn-4): tRNA Asn [K14220]
- Asn (Asn-5): tRNA Asn [K14220]
- Asn (Asn-6): tRNA Asn [K14220]
- Asn (Asn-7): tRNA Asn [K14220]
- Asn (Asn-8): tRNA Asn [K14220]
- Asp (Asp-1): tRNA Asp [K14221]
- Asp (Asp-2): tRNA Asp [K14221]
- Asp (Asp-3): tRNA Asp [K14221]
- Asp (Asp-4): tRNA Asp [K14221]
- Asp (Asp-5): tRNA Asp [K14221]
- Cys (Cys-1): tRNA Cys [K14222]
- Cys (Cys-2): tRNA Cys [K14222]
- Cys (Cys-3): tRNA Cys [K14222]
- Gln (Gln-1): tRNA Gln [K14223]
- Gln (Gln-2): tRNA Gln [K14223]
- Gln (Gln-3): tRNA Gln [K14223]
- Glu (Glu-1): tRNA Glu [K14224]
- Glu (Glu-2): tRNA Glu [K14224]
- Glu (Glu-3): tRNA Glu [K14224]
- Glu (Glu-4): tRNA Glu [K14224]
- Glu (Glu-5): tRNA Glu [K14224]
- His (His-1): tRNA His [K14226]
- His (His-2): tRNA His [K14226]
- Ile: tRNA Ile [K14227]
- Phe (Phe-1): tRNA Phe [K14231]
- Phe (Phe-2): tRNA Phe [K14231]
- Phe (Phe-3): tRNA Phe [K14231]
- Phe (Phe-4): tRNA Phe [K14231]
- Pro (Pro-1): tRNA Pro [K14232]
- Pro (Pro-2): tRNA Pro [K14232]
- Pro (Pro-3): tRNA Pro [K14232]
- Pro (Pro-4): tRNA Pro [K14232]
- Trp: tRNA Trp [K14235]
- Tyr (Tyr-1): tRNA Tyr [K14236]
- Tyr (Tyr-2): tRNA Tyr [K14236]
- Tyr (Tyr-3): tRNA Tyr [K14236]
